Complex: Predicted complex DACH1-DACH2-FAM193B-ODAD3 and others
Organism: Homo sapiens
Complex Portal accession: CPX-16320

Components:
- ODAD3 (Outer dynein arm-docking complex subunit 3, UniProt A5D8V7)
- RNF187 (E3 ubiquitin-protein ligase RNF187, UniProt Q5TA31)
- TRIM44 (Tripartite motif-containing protein 44, UniProt Q96DX7)
- DACH2 (Dachshund homolog 2, UniProt Q96NX9)
- FAM193B (Protein FAM193B, UniProt Q96PV7)
- TRIM10 (E3 ubiquitin-protein ligase TRIM10, UniProt Q9UDY6)
- DACH1 (Dachshund homolog 1, UniProt Q9UI36)
- TRIM17 (E3 ubiquitin-protein ligase TRIM17, UniProt Q9Y577)

hu.MAP: huMAP3_12780.1
Evidence: machine learning method evidence used in automatic assertion (ECO:0008004)